nonaprenyl diphosphate biosynthesis I

Organism: Musa balbisiana
Source: MbalbisianaCyc enzyme list, placed on PMN pathways by enzyme name (computationally predicted pathway/genome database)

Steps:
1. geranyl diphosphate + 7 3-methylbut-3-en-1-yl diphosphate => all-trans-nonaprenyl diphosphate + 7 diphosphate (EC 2.5.1.84; TRANS-OCTAPRENYLTRANSTRANSFERASE-RXN)
   enzyme: solanesyl diphosphate synthase, encoded by ITC1587_BCHR6_G17637, ITC1587_BCHR11_G33690

Genes (2): ITC1587_BCHR6_G17637, ITC1587_BCHR11_G33690

Identifier: PWY-5805
Synonyms: solanesyl diphosphate biosynthesis; solanesyl pyrophosphate biosynthesis
Pathway class: All-trans Polyprenyl Diphosphate Biosynthesis
Part of: superpathway of plastoquinol biosynthesis
Linked pathways: all-trans-nonaprenyl diphosphate -> demethylmenaquinol-9 biosynthesis; all-trans-nonaprenyl diphosphate -> demethylmenaquinol-9 biosynthesis
Evidence in the reference record: experimental

Summary (from the reference record of this pathway):
Summary from MetaCyc: Isoprenoids are among the most diverse and widely distributed natural compounds. They include both essential products (sterols, quinones, prenylated proteins, chlorophylls) and secondary metabolites (plant terpenoids and hormones) [PMID 15024605]. In this pathway geranyl diphosphate and multiple units of isopentenyl diphosphate (IPP) undergo a series of polymerizations to form a polyisoprenoid chain of nine units, known as all-trans-nonaprenyl diphosphate or solanesyl diphosphate. The sequential addition of isoprenyl units to geranyl diphosphate is performed by polyprenyl diphosphate synthase enzymes such as the Rhodobacter capsulatus enzyme solanesyl diphosphate synthase. Isoprenoid units are added to a maximal length that is determined by the specific enzyme. Most organisms generate polyprenyl chains of predominantly one length. Once completed, the polyprenyl chain is incorporated into other molecules, such as quinones. On the other hand, the enzyme that attaches the polyprenyl chain to the quinone precursor molecule does not have a preference towards a particular length. Thus, the length of the polyprenyl chain in the mature quinone molecule is determined by the predominant polyprenyl diphosphate synthase enzyme of the organism. Quinones with nine isoprenyl units in the side chains are very common. They are the predominant form of plastoquinones, found in green plants and cyanobacteria, and are the major quinones in some large Gram-negative and Gram-positive genera, including the Pseudomonads and the Streptococci. For a review detailing the distribution of polyprenyl chain length in different bacteria, see [PMID 7022156]. Nine-isoprenyl quinones are also found in many animals, including the rat.
